Organism: Triticum turgidum
Source: MapMan bin assignment (PLAZA 5.0)

Genes assigned to this bin (10):
TRITD5Bv1G108260 TRITD4Av1G087090 TRITD7Bv1G071070 TRITD7Bv1G055900 TRITD1Bv1G044840 TRITD5Bv1G146800 TRITD7Av1G089180 TRITD5Av1G157810 TRITD5Av1G128770 TRITD4Bv1G053320

MapMan bin: Solute transport > carrier-mediated transport > CPA superfamily > CPA-1 family > proton:cation antiporter (NHX)
Identifier: 24.2.8.1.1
Parent bin: Solute transport > carrier-mediated transport > CPA superfamily > CPA-1 family
